# Faf2
Organism: Mus musculus (translated from human by orthology)
Evidence: text mining, prediction, high-throughput screens or automatic expansion of pathway diagrams; not curated as such by hand
Identifier: Q3TDN2
Protein name: FAS-associated factor 2

Text-mined or predicted regulation:
- Transcription factors without a cited paper, each regulates transcription of Faf2: Cebpa, E2f1, E2f4, Egr1, Ets1, Fos, Foxa1, Foxp1, Gata3, Sox2, Stat1, Tfap2c, Znf263 [PAZAR, DoRothEA confidence D]; Ctcf [ENCODE-proximal, HOCOMOCO, JASPAR, PAZAR, DoRothEA confidence C]; Deaf1 [ReMap, DoRothEA confidence D]